Organism: Saccharopolyspora shandongensis. Proteins placed by automatic annotation (unreviewed entries).

Sub-pathway: L-histidine from 5-phospho-alpha-D-ribose 1-diphosphate
Step 1 of 9: ATP phosphoribosyltransferase (EC 2.4.2.17). Genes: hisG (SAMN05216215_1001198, A0A1H2QU62)
  1-(5-phospho-beta-D-ribosyl)-ATP + diphosphate = 5-phospho-alpha-D-ribose 1-diphosphate + ATP [RHEA:18473]
Step 2 of 9: phosphoribosyl-ATP diphosphatase (EC 3.6.1.31). Genes: hisE (SAMN05216215_1001199, A0A1H2QUY8)
  1-(5-phospho-beta-D-ribosyl)-ATP + H2O = 1-(5-phospho-beta-D-ribosyl)-5'-AMP + diphosphate + H(+) [RHEA:22828]
Step 3 of 9: phosphoribosyl-AMP cyclohydrolase (EC 3.5.4.19); phosphoribosyl-ATP diphosphatase (EC 3.6.1.31). Genes: hisI (SAMN05216215_1003179, A0A1H2TPT8)
  1-(5-phospho-beta-D-ribosyl)-5'-AMP + H2O = 1-(5-phospho-beta-D-ribosyl)-5-[(5-phospho-beta-D-ribosylamino)methylideneamino]imidazole-4-carboxamide [RHEA:20049]
  1-(5-phospho-beta-D-ribosyl)-ATP + H2O = 1-(5-phospho-beta-D-ribosyl)-5'-AMP + diphosphate + H(+) [RHEA:22828]
Step 4 of 9: 1-(5-phosphoribosyl)-5-[(5-phosphoribosylamino)methylideneamino]imidazole-4-carboxamide isomerase (EC 5.3.1.16). Genes: hisA (SAMN05216215_1003182, A0A1H2TQ21)
  1-(5-phospho-beta-D-ribosyl)-5-[(5-phospho-beta-D-ribosylamino)methylideneamino]imidazole-4-carboxamide = 5-[(5-phospho-1-deoxy-D-ribulos-1-ylimino)methylamino]-1-(5-phospho-beta-D-ribosyl)imidazole-4-carboxamide [RHEA:15469]
Step 5 of 9: imidazole glycerol-phosphate synthase (EC 4.3.2.10). Genes: hisF (SAMN05216215_1003180, A0A1H2TQ56)
  5-[(5-phospho-1-deoxy-D-ribulos-1-ylimino)methylamino]-1-(5-phospho-beta-D-ribosyl)imidazole-4-carboxamide + L-glutamine = D-erythro-1-(imidazol-4-yl)glycerol 3-phosphate + 5-amino-1-(5-phospho-beta-D-ribosyl)imidazole-4-carboxamide + L-glutamate + H(+) [RHEA:24793]
Step 5 of 9: imidazole glycerol-phosphate synthase (EC 4.3.2.10); glutaminase (EC 3.5.1.2). Genes: hisH (SAMN05216215_1003184, A0A1H2TQJ0)
  5-[(5-phospho-1-deoxy-D-ribulos-1-ylimino)methylamino]-1-(5-phospho-beta-D-ribosyl)imidazole-4-carboxamide + L-glutamine = D-erythro-1-(imidazol-4-yl)glycerol 3-phosphate + 5-amino-1-(5-phospho-beta-D-ribosyl)imidazole-4-carboxamide + L-glutamate + H(+) [RHEA:24793]
  L-glutamine + H2O = L-glutamate + NH4(+) [RHEA:15889]
Step 6 of 9: imidazoleglycerol-phosphate dehydratase (EC 4.2.1.19). Genes: hisB (SAMN05216215_1003194, A0A1H2TSY3)
  D-erythro-1-(imidazol-4-yl)glycerol 3-phosphate = 3-(imidazol-4-yl)-2-oxopropyl phosphate + H2O [RHEA:11040]
Step 7 of 9: histidinol-phosphate transaminase (EC 2.6.1.9). Genes: hisC (SAMN05216215_1003195, A0A1H2TRB0), hisC (SAMN05216215_102852, A0A1H3KIJ2)
  L-histidinol phosphate + 2-oxoglutarate = 3-(imidazol-4-yl)-2-oxopropyl phosphate + L-glutamate [RHEA:23744]
Step 8 of 9: histidinol-phosphatase (EC 3.1.3.15); inositol-phosphate phosphatase (EC 3.1.3.25). Genes: SAMN05216215_101698 (A0A1H3F901)
  L-histidinol phosphate + H2O = L-histidinol + phosphate [RHEA:14465]
  a myo-inositol phosphate + H2O = myo-inositol + phosphate [RHEA:24056]
Step 9 of 9: histidinol dehydrogenase (EC 1.1.1.23). Genes: hisD (SAMN05216215_1003196, A0A1H2TRL7)
  L-histidinol + 2 NAD(+) + H2O = L-histidine + 2 NADH + 3 H(+) [RHEA:20641]

Not placed at a step:
Other members. Genes: SAMN05216215_101444 (A0A1H3E140)

Pathway: L-histidine biosynthesis (amino-acid biosynthesis) in Saccharopolyspora shandongensis.
